EMBL GEMs Prevotella paludivivens DSM 17968 JCM 13650: Alternate Carbon Metabolism
Organism: Prevotella paludivivens DSM 17968 JCM 13650
69 reactions and 64 genes.
The model file names no subsystems; reactions are grouped by the subsystem or pathway that their identifiers have in BiGG, VMH, KEGG or MetaCyc, so a group may be only a fragment of its pathway.

- (S)-Propane-1,2-diol [extracellular space] <-> (S)-Propane-1,2-diol [cytosol]. S-Propane-1,2-diol facilitated transport, no gene assigned.
- H+ + L-Lactaldehyde + NADH <-> (S)-Propane-1,2-diol + NAD+ in the cytosol. Lacaldehyde reductase (S-propane-1,2-diol forming) (EC 1.1.1.77), no gene assigned.
- 5-Dehydro-D-gluconate + H+ + NADPH <-> D-Gluconate + NADP+ in the cytosol. 5-dehydro-D-gluconate reductase (EC 1.1.1.69), encoded by WP_018464159.1.
- D-Ribulose 5-phosphate <-> D-Arabinose 5-phosphate in the cytosol. Arabinose-5-phosphate isomerase (EC 5.3.1.13), encoded by WP_018463867.1.
- N-acetylmuramate 6-phosphate + H2O -> N-Acetyl-D-glucosamine 6-phosphate + D-Lactate in the cytosol. N-acetylmuramate 6-phosphate hydrolase (EC 4.2.1.126), encoded by WP_018464852.1.
- Allantoate + 2 H+ + 2 H2O -> CO2 + 2 Ammonium + (-)-Ureidoglycolate in the cytosol. Allantoate amidohydrolase (EC 3.5.3.9), no gene assigned.
- D-Altronate -> 2-Dehydro-3-deoxy-D-gluconate + H2O in the cytosol. Altronate hydrolase (EC 4.2.1.7), encoded by WP_018462253.1.
- 2-Dehydro-3-deoxy-D-gluconate + ATP -> 2-Dehydro-3-deoxy-D-gluconate 6-phosphate + ADP + H+ in the cytosol. 2-dehydro-3-deoxygluconokinase (EC 2.7.1.45), encoded by WP_018462255.1 or WP_018464194.1.
- D Arabinose <-> D-Ribulose in the cytosol. L-fucose isomerase (EC 5.3.1.3), encoded by WP_018463437.1.
- L-Arabinose <-> L-Ribulose in the cytosol. L-arabinose isomerase (EC 5.3.1.4), encoded by WP_018464641.1.
- ATP + L-Ribulose -> ADP + H+ + L-Ribulose 5-phosphate in the cytosol. L-ribulokinase (L-ribulose) (EC 2.7.1.16), encoded by WP_081618642.1.
- L-Ribulose 5-phosphate <-> D-Xylulose 5-phosphate in the cytosol. L-ribulose-phosphate 4-epimerase (EC 5.1.3.4), encoded by WP_018464642.1.
- H2O + Cyclic diguanosine monophosphate -> H+ + 5-Phosphoguanylyl(3->5)guanosine in the cytosol. 3,5-cyclic-nucleotide phosphodiesterase, encoded by WP_018464483.1 or WP_018464569.1 or WP_018464587.1.
- D-tartrate -> H2O + Oxaloacetate in the cytosol. D(-)-tartrate dehydratase (EC 4.2.1.81), encoded by WP_018462748.1.
- H2O + Sucrose 6-phosphate -> D-Fructose + D-Glucose 6-phosphate in the cytosol. Beta-fructofuranosidase (EC 3.2.1.26), encoded by WP_018463358.1 or WP_018464497.1.
- ATP + D-Fructose -> ADP + D-Fructose 6-phosphate + H+ in the cytosol. Hexokinase (D-fructose:ATP) (EC 2.7.1.4), encoded by WP_018464494.1.
- D-Fructose 6-phosphate + H2O -> D-Fructose + Phosphate in the cytosol. D-fructose 6-phosphate phosphatase, encoded by WP_018462981.1 or WP_018464610.1.
- D-Glucose <-> D-Fructose in the cytosol. Xylose isomerase (EC 5.3.1.5), encoded by WP_018464722.1.
- D-Mannose 6-phosphate <-> D-Fructose 6-phosphate in the cytosol. Mannose-6-phosphate isomerase (EC 5.3.1.8), encoded by WP_018462597.1 or WP_018464792.1.
- D-Glucose 1-phosphate <-> D-Glucose 6-phosphate in the cytosol. Phosphoglucomutase (EC 5.4.2.5), encoded by WP_018462695.1 or WP_018464538.1.
- Glycerol 3-phosphate + NADP+ <-> Dihydroxyacetone phosphate + H+ + NADPH in the cytosol. Glycerol-3-phosphate dehydrogenase (NADP) (EC 1.1.1.94), encoded by WP_018464540.1.
- L-Rhamnulose 1-phosphate <-> Dihydroxyacetone phosphate + L-Lactaldehyde in the cytosol. Rhamnulose-1-phosphate aldolase (EC 4.1.2.19), encoded by WP_018463029.1.
- D-Tagatose 1,6-biphosphate <-> Dihydroxyacetone phosphate + Glyceraldehyde 3-phosphate in the cytosol. Tagatose-bisphosphate aldolase (EC 4.1.2.40), no gene assigned.
- Glycerol 3-phosphate + H2O -> Glycerol + Phosphate in the cytosol. Glycerol-3-phosphatase (EC 3.1.3.21), encoded by WP_018462981.1 or WP_018464610.1.
- D-Glucosamine 6-phosphate + H2O -> D-Fructose 6-phosphate + Ammonium in the cytosol. Glucosamine-6-phosphate deaminase (EC 3.5.99.6), encoded by WP_018462743.1 or WP_025883793.1.
- Beta D-Galactose -> D-Galactose in the periplasm. Aldose-1-epimerase (EC 5.1.3.3), encoded by WP_018464645.1.
- H2O + Melibiose -> D-Galactose + D-Glucose in the cytosol. A-galactosidase (melibiose) (EC 3.2.1.22), encoded by WP_018464209.1 or WP_025884338.1.
- ATP + D-Galactose <-> ADP + Alpha-D-Galactose 1-phosphate + H+ in the cytosol. Galactokinase (EC 2.7.1.6), encoded by WP_018464646.1.
- Galactitol 1-phosphate + NAD+ <-> H+ + NADH + D-Tagatose 6-phosphate in the cytosol. Galactitol-1-phosphate dehydrogenase (EC 1.1.1.251, 1.1.1.), encoded by WP_018463987.1.
- ATP + D-Tagatose 6-phosphate -> ADP + H+ + D-Tagatose 1,6-biphosphate in the cytosol. Phosphofructokinase (EC 2.7.1.56), encoded by WP_018463274.1.
- D-Glucuronate <-> D-Fructuronate in the cytosol. Glucuronate isomerase (D-glucuronate) (EC 5.3.1.12), encoded by WP_025883575.1.
- D-Mannonate + NAD+ <-> D-Fructuronate + H+ + NADH in the cytosol. Mannonate oxidoreductase (EC 1.1.1.57), no gene assigned.
- D-Galacturonate <-> D-Tagaturonate in the cytosol. Glucuronate isomerase (D-galacturonate) (EC 5.3.1.12), encoded by WP_025883575.1.
- D-Altronate + NAD+ <-> H+ + NADH + D-Tagaturonate in the cytosol. Tagaturonate reductase (EC 1.1.1.58), encoded by WP_025883309.1.
- H+ + Hydroxypyruvate + NADH -> (R)-Glycerate + NAD+ in the cytosol. Hydroxypyruvate reductase (NADH) (EC 1.1.1.81), encoded by WP_018463877.1 or WP_018464747.1.
- Myo-Inositol + NADP+ <-> H+ + NADPH + 2-Inosose in the cytosol. Ketoinositol reductase, encoded by WP_018462262.1.
- H2O + Lactose -> D-Galactose + D-Glucose in the cytosol. B-galactosidase (EC 3.2.1.23), encoded by WP_018463068.1 or WP_018464247.1 or WP_025883909.1 or WP_026234333.1 or WP_081618634.1.
- H2O + Lactose -> D-Galactose + D-Glucose in the periplasm. B-galactosidase (EC 3.2.1.23), encoded by WP_026234333.1.
- L-Lyxose -> L-Xylulose in the cytosol. Lyxose isomerase (EC 5.3.1.-), encoded by WP_018463032.1.
- ATP + L-Xylulose -> ADP + H+ + L-Xylulose 5-phosphate in the cytosol. L-xylulokinase (EC 2.7.1.53), encoded by WP_081618642.1.
- L-Xylulose 5-phosphate -> L-Ribulose 5-phosphate in the cytosol. L-xylulose 5-phosphate 3-epimerase (EC 5.1.3.22), encoded by WP_018464642.1.
- H2O + Maltoheptaose -> D-Glucose + Maltohexaose in the cytosol. Maltodextrin glucosidase (maltoheptaose) (EC 3.2.1.20), encoded by WP_018464209.1.
- H2O + Maltohexaose -> D-Glucose + Maltopentaose in the cytosol. Maltodextrin glucosidase (maltohexaose) (EC 3.2.1.20), encoded by WP_018464209.1.
- H2O + Maltopentaose -> D-Glucose + Maltotetraose in the cytosol. Maltodextrin glucosidase (maltopentaose) (EC 3.2.1.74), encoded by WP_018464209.1.
- H2O + Maltotetraose -> D-Glucose + Maltotriose in the cytosol. Maltodextrin glucosidase (maltotetraose), encoded by WP_018464209.1 or WP_018464418.1.
- H2O + Maltotriose -> D-Glucose + Maltose in the cytosol. Maltodextrin glucosidase (maltotriose) (EC 3.2.1.20), encoded by WP_018464209.1 or WP_018464418.1.
- H+ + (S)-Methylmalonyl-CoA -> CO2 + Propanoyl-CoA in the cytosol. Methylmalonyl-CoA decarboxylase (EC 4.1.1.9), no gene assigned.
- 2-Oxobutanoate + CoA + Ferredoxin (oxidized form 4:2) <-> CO2 + H+ + Propanoyl-CoA + Ferredoxin (reduced form 4:2) in the cytosol. Pyruvate synthase, encoded by WP_018464533.1 and WP_018464534.1 and WP_018464535.1 and WP_018464536.1.
- 4-Methyl-2-oxopentanoate + CoA + Ferredoxin (oxidized form 4:2) <-> CO2 + H+ + Isovaleryl-CoA + Ferredoxin (reduced form 4:2) in the cytosol. 4-methyl-2-oxopentaoate dehydrogenase (ferredoxin), encoded by WP_018464533.1 and WP_018464534.1 and WP_018464535.1 and WP_018464536.1.
- 3-Methyl-2-oxobutanoate + CoA + Ferredoxin (oxidized form 4:2) <-> CO2 + H+ + Isobutyryl-CoA + Ferredoxin (reduced form 4:2) in the cytosol. 3-methyl-2-oxobutanoate dehydrogenase (ferredoxin), encoded by WP_018464533.1 and WP_018464534.1 and WP_018464535.1 and WP_018464536.1.
- (S)-3-Methyl-2-oxopentanoate + CoA + Ferredoxin (oxidized form 4:2) <-> CO2 + H+ + 2-Methylbutanoyl-CoA + Ferredoxin (reduced form 4:2) in the cytosol. 3-methyl-2-oxopentanoate dehydrogenase (ferredoxin), encoded by WP_018464533.1 and WP_018464534.1 and WP_018464535.1 and WP_018464536.1.
- Propanoyl-CoA + Succinate -> Propionate (n-C3:0) + Succinyl-CoA in the cytosol. Propanoyl-CoA: succinate CoA-transferase (EC 2.8.3.1), encoded by WP_018464439.1.
- ADP + Propanoyl phosphate <-> ATP + Propionate (n-C3:0) in the cytosol. Propionate kinase (EC 2.7.2.15), encoded by WP_025883286.1.
- Phosphate + Propanoyl-CoA -> CoA + Propanoyl phosphate in the cytosol. Phosphate acetyltransferase (EC 2.3.1.8), encoded by WP_018464311.1.
- D-Mannonate -> 2-Dehydro-3-deoxy-D-gluconate + H2O in the cytosol. D-mannonate hydrolyase (EC 4.2.1.8), encoded by WP_018463489.1.
- 2-Oxobutanoate + CoA -> Formate + Propanoyl-CoA in the cytosol. 2-Oxobutanoate formate lyase (EC 2.3.1.54), encoded by WP_018462577.1.
- D-Mannose 1-phosphate <-> D-Mannose 6-phosphate in the cytosol. Phosphomannomutase (EC 5.4.2.8), encoded by WP_018462315.1 or WP_018463795.1.
- H2O + D-Mannose 6-phosphate -> D-Mannose + Phosphate in the cytosol. Mannose 6-phosphate phosphatase, encoded by WP_018462981.1 or WP_018464610.1.
- ATP + D-Mannose -> ADP + H+ + D-Mannose 6-phosphate in the cytosol. Hexokinase (D-mannose:ATP) (EC 2.7.1.7), no gene assigned.
- 2-Deoxy-D-ribose 1-phosphate <-> 2-Deoxy-D-ribose 5-phosphate in the cytosol. Phosphopentomutase 2 (deoxyribose) (EC 5.4.2.7), no gene assigned.
- 2-Deoxy-D-ribose 5-phosphate -> Acetaldehyde + Glyceraldehyde 3-phosphate in the cytosol. Deoxyribose-phosphate aldolase (EC 4.1.2.4), encoded by WP_018463444.1.
- L-Rhamnose <-> L-Rhamnulose in the cytosol. L-rhamnose isomerase (EC 5.3.1.14), encoded by WP_018463032.1.
- ATP + L-Rhamnulose -> ADP + H+ + L-Rhamnulose 1-phosphate in the cytosol. Rhamnulokinase (EC 2.7.1.5), encoded by WP_018463031.1.
- H2O + Sucrose -> D-Fructose + D-Glucose in the cytosol. Sucrose hydrolyzing enzyme (EC 3.2.1.48), encoded by WP_018463358.1.
- UDPglucose <-> UDPgalactose in the cytosol. UDPglucose 4-epimerase (EC 5.1.3.2), encoded by WP_018463255.1 or WP_018463605.1 or WP_018464129.1 or WP_018464272.1.
- D-Xylose <-> D-Xylulose in the cytosol. Xylose isomerase (EC 5.3.1.5), encoded by WP_018464722.1.
- ATP + D-Xylulose -> ADP + H+ + D-Xylulose 5-phosphate in the cytosol. Xylulokinase (EC 2.7.1.17), encoded by WP_018464721.1 or WP_081618642.1.
- H2O + Alpha-D-Ribose 5-phosphate -> Phosphate + D-Ribose in the cytosol. Ribose 5-phosphate phosphatase, encoded by WP_018462981.1 or WP_018464610.1.
- ATP + D-Ribose -> ADP + H+ + Alpha-D-Ribose 5-phosphate in the cytosol. Ribokinase (EC 2.7.1.15), no gene assigned.

Genes: WP_018464159.1, WP_018463867.1, WP_018464852.1, WP_018462253.1, WP_018463437.1, WP_018464641.1, WP_018464483.1, WP_018464569.1, WP_018464587.1, WP_018462255.1, WP_018464194.1, WP_018463444.1, WP_018462748.1, WP_018462981.1, WP_018464610.1, WP_018463358.1, WP_018464497.1, WP_018464540.1, WP_018462743.1, WP_025883793.1, WP_018464646.1, WP_018464645.1, WP_018464209.1, WP_025884338.1, WP_018463987.1, WP_025883575.1, WP_018464494.1, WP_018463877.1, WP_018464747.1, WP_018462262.1, WP_018463068.1, WP_018464247.1, WP_025883909.1, WP_026234333.1, WP_081618634.1, WP_018463032.1, WP_018462597.1, WP_018464792.1, WP_018464418.1, WP_018463489.1, WP_018462577.1, WP_018463274.1, WP_018462695.1, WP_018464538.1, WP_018462315.1, WP_018463795.1, WP_018464533.1, WP_018464534.1, WP_018464535.1, WP_018464536.1, WP_025883286.1, WP_018464439.1, WP_018464311.1, WP_081618642.1, WP_018464642.1, WP_018463031.1, WP_018463029.1, WP_025883309.1, WP_018463255.1, WP_018463605.1, WP_018464129.1, WP_018464272.1, WP_018464722.1, WP_018464721.1